Thiamine metabolism - Solanum stenotomum
KEGG pathway sstn00730
Organism: Solanum stenotomum (Eukaryotes > Plants > Eudicots > Nightshade family)
Genes are placed on KEGG's reference pathway by orthology. The organism may not use every step.
Class: Metabolism > Metabolism of cofactors and vitamins

Thiamine biosynthesis, plants, AIR (+ NAD+) => TMP/thiamine/TPP (module M00897, complete in this genome):
1. Glycine + NAD+ => ADP-5-ethyl-4-methylthiazole-2-carboxylate. NAD+ + Glycine + [Protein]-L-cysteine <=> ADP-5-ethyl-4-methylthiazole-2-carboxylate + Nicotinamide + [Protein]-dehydroalanine + 3 H2O (R10685, EC 2.4.2.60). Catalysed by cysteine-dependent adenosine diphosphate thiazole synthase: 125856795.
2. ADP-5-ethyl-4-methylthiazole-2-carboxylate => 2-(2-Carboxy-4-methylthiazol-5-yl)ethyl phosphate. Reaction R10711. No gene is listed for this step.
3. New starting compound: Aminoimidazole ribotide => 4-Amino-2-methyl-5-(phosphooxymethyl)pyrimidine. Aminoimidazole ribotide + S-Adenosyl-L-methionine <=> 4-Amino-2-methyl-5-(phosphooxymethyl)pyrimidine + 5'-Deoxyadenosine + L-Methionine + Formate + CO (R03472, EC 4.1.99.17). Catalysed by phosphomethylpyrimidine synthase: 125872931.
4. 4-Amino-2-methyl-5-(phosphooxymethyl)pyrimidine => 4-Amino-5-hydroxymethyl-2-methylpyrimidine diphosphate. ATP + 4-Amino-2-methyl-5-(phosphooxymethyl)pyrimidine <=> ADP + 4-Amino-5-hydroxymethyl-2-methylpyrimidine diphosphate (R04509, EC 2.7.4.7). Catalysed by hydroxymethylpyrimidine kinase / phosphomethylpyrimidine kinase / thiamine-phosphate diphosphorylase: 125866827.
5. 4-Amino-5-hydroxymethyl-2-methylpyrimidine diphosphate + 2-(2-Carboxy-4-methylthiazol-5-yl)ethyl phosphate => Thiamin monophosphate. 4-Amino-5-hydroxymethyl-2-methylpyrimidine diphosphate + 2-(2-Carboxy-4-methylthiazol-5-yl)ethyl phosphate <=> Thiamin monophosphate + Diphosphate + CO2 (R10712, EC 2.5.1.3). Catalysed by hydroxymethylpyrimidine kinase / phosphomethylpyrimidine kinase / thiamine-phosphate diphosphorylase: 125866827.
6. Thiamin monophosphate => Thiamine. Thiamin monophosphate + H2O <=> Thiamine + Orthophosphate (R02135, EC 3.1.3.100). Catalysed by ribosome biogenesis GTPase / thiamine phosphate phosphatase: 125868267; thiamine phosphate phosphatase / amino-HMP aminohydrolase: 125855329, 125867290, 125870158.
7. Thiamine => Thiamin diphosphate. ATP + Thiamine <=> AMP + Thiamin diphosphate (R00619, EC 2.7.6.2). Catalysed by thiamine pyrophosphokinase: 125871795.

Thiamine salvage pathway, HMP/HET => TMP (module M00899, complete in this genome):
1. 5-(2-Hydroxyethyl)-4-methylthiazole => 4-Methyl-5-(2-phosphooxyethyl)thiazole. ATP + 5-(2-Hydroxyethyl)-4-methylthiazole <=> ADP + 4-Methyl-5-(2-phosphooxyethyl)thiazole (R04448, EC 2.7.1.50). Catalysed by hydroxyethylthiazole kinase: 125852447.
2. New starting compound: 4-Amino-5-hydroxymethyl-2-methylpyrimidine => 4-Amino-2-methyl-5-(phosphooxymethyl)pyrimidine. ATP + 4-Amino-5-hydroxymethyl-2-methylpyrimidine <=> ADP + 4-Amino-2-methyl-5-(phosphooxymethyl)pyrimidine (R03471, EC 2.7.1.49). Catalysed by hydroxymethylpyrimidine kinase / phosphomethylpyrimidine kinase / thiamine-phosphate diphosphorylase: 125866827.
3. 4-Amino-2-methyl-5-(phosphooxymethyl)pyrimidine => 4-Amino-5-hydroxymethyl-2-methylpyrimidine diphosphate. Reaction R04509 (125866827), as in step 4 of module M00897.
4. 4-Amino-5-hydroxymethyl-2-methylpyrimidine diphosphate + 4-Methyl-5-(2-phosphooxyethyl)thiazole => Thiamin monophosphate. 4-Amino-5-hydroxymethyl-2-methylpyrimidine diphosphate + 4-Methyl-5-(2-phosphooxyethyl)thiazole <=> Diphosphate + Thiamin monophosphate (R03223, EC 2.5.1.3). Catalysed by hydroxymethylpyrimidine kinase / phosphomethylpyrimidine kinase / thiamine-phosphate diphosphorylase: 125866827.

Further reactions:
Thiamin diphosphate => Thiamin monophosphate. Thiamin diphosphate + H2O <=> Thiamin monophosphate + Orthophosphate (R00615, EC 3.6.1.15, 3.6.1.-). Catalysed by nucleoside-triphosphatase: 125858578; ribosome biogenesis GTPase / thiamine phosphate phosphatase: 125868267.
Thiamin diphosphate => Thiamin triphosphate. Thiamin diphosphate + ADP <=> Thiamin triphosphate + AMP (R11319, EC 2.7.4.3). Catalysed by adenylate kinase: 125845077, 125846656, 125850338, 125855346, 125858005, 125860458, 125866843, 125871374, 125872664.
N-Formyl-4-amino-5-aminomethyl-2-methylpyrimidine => 4-Amino-5-aminomethyl-2-methylpyrimidine. N-Formyl-4-amino-5-aminomethyl-2-methylpyrimidine + H2O <=> 4-Amino-5-aminomethyl-2-methylpyrimidine + Formate (R11313, EC 3.5.1.-). Catalysed by formylaminopyrimidine deformylase / aminopyrimidine aminohydrolase: 125844975, 125844977.
4-Amino-5-aminomethyl-2-methylpyrimidine => 4-Amino-5-hydroxymethyl-2-methylpyrimidine. 4-Amino-5-aminomethyl-2-methylpyrimidine + H2O <=> 4-Amino-5-hydroxymethyl-2-methylpyrimidine + Ammonia (R09993, EC 3.5.99.-). Catalysed by formylaminopyrimidine deformylase / aminopyrimidine aminohydrolase: 125844975, 125844977; thiamine phosphate phosphatase / amino-HMP aminohydrolase: 125855329, 125867290, 125870158.
D-Glyceraldehyde 3-phosphate + Pyruvate => 1-Deoxy-D-xylulose 5-phosphate. Pyruvate + D-Glyceraldehyde 3-phosphate <=> 1-Deoxy-D-xylulose 5-phosphate + CO2 (R05636, EC 2.2.1.7). Catalysed by 1-deoxy-D-xylulose-5-phosphate synthase: 125843754, 125863865, 125878348.
[Enzyme]-cysteine + L-Cysteine => [Enzyme]-S-sulfanylcysteine. [Enzyme]-cysteine + L-Cysteine <=> [Enzyme]-S-sulfanylcysteine + L-Alanine (R07460, EC 2.8.1.7). Catalysed by cysteine desulfurase: 125846360.

Compounds on the reference map, across all species:
NAD+; Pyridoxal phosphate; Pyruvate; Glycine; Thiamin diphosphate; L-Tyrosine; L-Cysteine; D-Glyceraldehyde 3-phosphate; Thiamine; Thiamin monophosphate; 4-Amino-5-hydroxymethyl-2-methylpyrimidine; Thiamine acetic acid; Thiamin triphosphate; Aminoimidazole ribotide; 5-(2-Hydroxyethyl)-4-methylthiazole; 4-Methyl-5-(2-phosphooxyethyl)thiazole; 4-Amino-2-methyl-5-(phosphooxymethyl)pyrimidine; 4-Amino-5-hydroxymethyl-2-methylpyrimidine diphosphate; Thiamine aldehyde; 1-Deoxy-D-xylulose 5-phosphate; Iminoglycine; Sulfur-carrier protein; [Enzyme]-cysteine; [Enzyme]-S-sulfanylcysteine; Adenylyl-[sulfur-carrier protein]; Thiocarboxy-[sulfur-carrier protein]; N-Formyl-4-amino-5-aminomethyl-2-methylpyrimidine; 2-[(2R,5Z)-2-Carboxy-4-methylthiazol-5(2H)-ylidene]ethyl phosphate; 2-(2-Carboxy-4-methylthiazol-5-yl)ethyl phosphate; 4-Amino-5-aminomethyl-2-methylpyrimidine; ADP-5-ethyl-4-methylthiazole-2-carboxylate

Modules complete in this genome:
Thiamine biosynthesis, plants, AIR (+ NAD+) => TMP/thiamine/TPP (M00897)
Thiamine salvage pathway, HMP/HET => TMP (M00899)

Related pathways:
Glycolysis / Gluconeogenesis; Purine metabolism; Glycine, serine and threonine metabolism; Cysteine and methionine metabolism; Phenylalanine, tyrosine and tryptophan biosynthesis; Vitamin B6 metabolism
